# Redox homeostasis > reactive carbonyl scavenging > oxylipin carbonyl degradation > plastidial alkenal/alkenone oxidoreductase (AOR)

Organism: Physcomitrium patens
Source: MapMan bin assignment (MapMan store resource 542)

Genes assigned to this bin (2):
- pp3c3_23410v3.1
- pp3c7_23980v3.1

Identifier: 10.7.1.2
Parent bin: Redox homeostasis > reactive carbonyl scavenging > oxylipin carbonyl degradation
